Riboflavin biosynthesis in Croceicoccus ponticola

Class: Cofactor biosynthesis. Proteins placed by automatic annotation (unreviewed entries).

Sub-pathway: 2-hydroxy-3-oxobutyl phosphate from D-ribulose 5-phosphate
Step 1 of 1: 3,4-dihydroxy-2-butanone-4-phosphate synthase (EC 4.1.99.12). Genes: ribB (EKN06_03100, A0A437H0N3), ribB (EKN06_05760, A0A437H2M8)
  D-ribulose 5-phosphate = (2S)-2-hydroxy-3-oxobutyl phosphate + formate + H(+) [RHEA:18457]

Sub-pathway: 5-amino-6-(D-ribitylamino)uracil from GTP
Step 1 of 4: GTP cyclohydrolase II (EC 3.5.4.25). Genes: ribA (EKN06_06635, A0A437GY55)
  GTP + 4 H2O = 2,5-diamino-6-hydroxy-4-(5-phosphoribosylamino)-pyrimidine + formate + 2 phosphate + 3 H(+) [RHEA:23704]
Step 2 of 4: diaminohydroxyphosphoribosylaminopyrimidine deaminase (EC 3.5.4.26); 5-amino-6-(5-phosphoribosylamino)uracil reductase (EC 1.1.1.193). Genes: ribD (EKN06_07860, A0A437GYR6)
  2,5-diamino-6-hydroxy-4-(5-phosphoribosylamino)-pyrimidine + H2O + H(+) = 5-amino-6-(5-phospho-D-ribosylamino)uracil + NH4(+) [RHEA:21868]
  5-amino-6-(5-phospho-D-ribitylamino)uracil + NADP(+) = 5-amino-6-(5-phospho-D-ribosylamino)uracil + NADPH + H(+) [RHEA:17845]

Sub-pathway: riboflavin from 2-hydroxy-3-oxobutyl phosphate and 5-amino-6-(D-ribitylamino)uracil
Step 1 of 2: 6,7-dimethyl-8-ribityllumazine synthase (EC 2.5.1.78). Genes: ribH (EKN06_03105, A0A437H117)
  (2S)-2-hydroxy-3-oxobutyl phosphate + 5-amino-6-(D-ribitylamino)uracil = 6,7-dimethyl-8-(1-D-ribityl)lumazine + phosphate + 2 H2O + H(+) [RHEA:26152]
